MapMan bin: Protein translocation > nucleus > nucleocytoplasmic transport > nuclear pore complex (NPC) > transmembrane ring > nucleoporin (GP210)
Species: Solanum tuberosum
Database: MapMan bin assignment (PLAZA 5.0)
Identifier: 23.5.1.1.4.1
Parent bin: Protein translocation > nucleus > nucleocytoplasmic transport > nuclear pore complex (NPC) > transmembrane ring

Genes assigned to this bin (1):
- LOC102591106 (nuclear pore complex protein GP210)
